A KEGG organism pathway
Organism: Gymnodraco acuticeps (Eukaryotes > Animals > Fishes > other Teleostei)
The steps and any description are KEGG's general ones. This genome's genes are matched to them by orthology.

[Reaction sequence 1 (genes listed for only part of it)]
(1) L-Aspartate => Iminoaspartate. L-Aspartate + NAD+ <=> Iminoaspartate + NADH + H+ (R07410, EC 1.4.1.21). Catalysed by aspartate dehydrogenase: aspdh (117544107). Alternatively: L-Aspartate + NADP+ <=> Iminoaspartate + NADPH + H+ (R07407, EC 1.4.1.21). Catalysed by aspartate dehydrogenase: aspdh.
(2) Iminoaspartate => Quinolinate. Reaction R04292. No gene is listed for this step.
(3) Quinolinate => Nicotinate D-ribonucleotide. Nicotinate D-ribonucleotide + Diphosphate + CO2 <=> Quinolinate + 5-Phospho-alpha-D-ribose 1-diphosphate (R03348, EC 2.4.2.19). Catalysed by nicotinate-nucleotide pyrophosphorylase (carboxylating): 117562519.
(4) Nicotinate D-ribonucleotide <=> Deamino-NAD+. ATP + Nicotinate D-ribonucleotide <=> Diphosphate + Deamino-NAD+ (R03005, EC 2.7.7.1, 2.7.7.18). Catalysed by nicotinamide mononucleotide adenylyltransferase: 117532731.
(5) Deamino-NAD+ => NAD+. ATP + Deamino-NAD+ + L-Glutamine + H2O <=> AMP + Diphosphate + NAD+ + L-Glutamate (R00257, EC 6.3.5.1). Catalysed by NAD+ synthase (glutamine-hydrolysing): nadsyn1 (117554625).

[Further reactions]
Nicotinate D-ribonucleotide <=> Nicotinate. Nicotinate D-ribonucleotide + Diphosphate + ADP + Orthophosphate <=> Nicotinate + 5-Phospho-alpha-D-ribose 1-diphosphate + ATP + H2O + H+ (R01724, EC 6.3.4.21). Catalysed by nicotinate phosphoribosyltransferase: naprt (117560595).
Nicotinate D-ribonucleotide => Nicotinate D-ribonucleoside. Nicotinate D-ribonucleotide + H2O <=> Nicotinate D-ribonucleoside + Orthophosphate (R03346, EC 3.1.3.5). Catalysed by 5'-nucleotidase: nt5c1aa (117532464), nt5c2b (117561628); 5'-nucleotidase: 117550006, 117560232.
Nicotinate D-ribonucleoside <=> Nicotinate. Nicotinate D-ribonucleoside + Orthophosphate <=> Nicotinate + alpha-D-Ribose 1-phosphate + H+ (R02295, EC 2.4.2.1). Catalysed by purine-nucleoside phosphorylase: pnp4b (117535463), pnp4a (117539443), pnp6 (117539672), pnp5a (117555527).
Nicotinate D-ribonucleoside => Nicotinate D-ribonucleotide. Nicotinate D-ribonucleotide + ADP <=> Nicotinate D-ribonucleoside + ATP (R03347, EC 2.7.1.173). Catalysed by nicotinamide/nicotinate riboside kinase: mibp (117534821), 117541604, mibp2 (117549438), nmrk1 (117558679).
Deamino-NAD+ => Nicotinate D-ribonucleotide. Deamino-NAD+ + H2O <=> AMP + Nicotinate D-ribonucleotide (R03004, EC 3.6.1.22, 3.6.1.9). Catalysed by ectonucleotide pyrophosphatase/phosphodiesterase family member 1/3: 117553715, enpp1 (117562347); NAD+ diphosphatase: nudt12 (117555373).
NAD+ => Nicotinamide. NAD+ + H2O <=> Nicotinamide + ADP-ribose (R00102, EC 3.2.2.6). Catalysed by ADP-ribosyl cyclase 1: 117544669, 117544769, 117544771; NAD(+) hydrolase SARM1: sarm1 (117552216).
NAD+ => Nicotinamide D-ribonucleotide. NAD+ + H2O <=> AMP + Nicotinamide D-ribonucleotide (R00103, EC 3.6.1.22, 3.6.1.9). Catalysed by ectonucleotide pyrophosphatase/phosphodiesterase family member 1/3: 117553715, enpp1; NAD+ diphosphatase: nudt12.
Nicotinamide D-ribonucleotide <=> NAD+. ATP + Nicotinamide D-ribonucleotide <=> Diphosphate + NAD+ (R00137, EC 2.7.7.1, 2.7.7.18). Catalysed by nicotinamide mononucleotide adenylyltransferase: 117532731.
NAD+ => NADP+. ATP + NAD+ <=> ADP + NADP+ (R00104, EC 2.7.1.23). Catalysed by NAD+ kinase: 117540343, nadkb (117541437).
NADP+ => Nicotinamide. NADP+ + Nicotinate <=> Nicotinamide + Nicotinic acid adenine dinucleotide phosphate (R00119, EC 2.4.99.20). Catalysed by ADP-ribosyl cyclase 1: 117544669, 117544769, 117544771.
NAD+ => Nicotinamide. NAD+ + Histone N6-acetyl-L-lysine + H2O <=> Nicotinamide + Histone-L-lysine + O-Acetyl-ADP-ribose + H+ (R10633, EC 2.3.1.286). Catalysed by NAD-dependent protein deacetylase sirtuin 1: sirt1 (117552426); NAD-dependent protein deacetylase sirtuin 2: sirt2 (117535116); NAD-dependent protein deacetylase sirtuin 3: sirt3 (117533645), si:dkey-103i16.6 (117545689); NAD-dependent protein deacetylase/lipoamidase sirtuin 4: sirt4 (117548175); NAD-dependent protein deacetylase sirtuin 5: 117558478; NAD-dependent protein deacetylase sirtuin 6: sirt6 (117532636); NAD-dependent protein deacetylase sirtuin 7: sirt7 (117561578).
NAD+ => Nicotinamide. NAD+ + Protein N6-acetyl-L-lysine + H2O <=> Nicotinamide + Protein lysine + O-Acetyl-ADP-ribose + H+ (R10634, EC 2.3.1.286). Catalysed by NAD-dependent protein deacetylase sirtuin 1: sirt1; NAD-dependent protein deacetylase sirtuin 2: sirt2; NAD-dependent protein deacetylase sirtuin 3: sirt3, si:dkey-103i16.6; NAD-dependent protein deacetylase/lipoamidase sirtuin 4: sirt4; NAD-dependent protein deacetylase sirtuin 5: 117558478; NAD-dependent protein deacetylase sirtuin 6: sirt6; NAD-dependent protein deacetylase sirtuin 7: sirt7.
NAD+ <=> NADP+. NADPH + NAD+ + H+ <=> NADP+ + NADH + H+ (R13176, EC 7.1.1.1). Catalysed by proton-translocating NAD(P)+ transhydrogenase: 117535902.
Nicotinamide D-ribonucleotide <=> Nicotinamide. Nicotinamide D-ribonucleotide + Diphosphate <=> Nicotinamide + 5-Phospho-alpha-D-ribose 1-diphosphate (R01271, EC 2.4.2.12). Catalysed by nicotinamide phosphoribosyltransferase: nampt2 (117557519), nampt1 (117560023).
Nicotinamide D-ribonucleotide => Nicotinamide-beta-riboside. Nicotinamide D-ribonucleotide + H2O <=> Nicotinamide-beta-riboside + Orthophosphate (R02323, EC 3.1.3.5). Catalysed by 5'-nucleotidase: nt5c1aa, nt5c2b; 5'-nucleotidase: 117550006, 117560232.
Nicotinamide-beta-riboside <=> Nicotinamide. Nicotinamide-beta-riboside + Orthophosphate <=> Nicotinamide + alpha-D-Ribose 1-phosphate (R02294, EC 2.4.2.1). Catalysed by purine-nucleoside phosphorylase: pnp4b, pnp4a, pnp6, pnp5a.
Nicotinamide-beta-riboside => Nicotinamide D-ribonucleotide. ATP + Nicotinamide-beta-riboside <=> ADP + Nicotinamide D-ribonucleotide (R02324, EC 2.7.1.22). Catalysed by nicotinamide/nicotinate riboside kinase: mibp, 117541604, mibp2, nmrk1.

The pathway described above: Nicotinate and nicotinamide metabolism - Gymnodraco acuticeps
KEGG pathway gacu00760
Class: Metabolism > Metabolism of cofactors and vitamins

[Modules complete in this genome]
NAD biosynthesis, tryptophan => quinolinate => NAD (M00912)
